Bacterial chemotaxis - Terrisporobacter glycolicus
KEGG pathway tgc02030
Organism: Terrisporobacter glycolicus (Prokaryotes > Bacteria > Clostridia > Terrisporobacter)
The steps and any description are KEGG's general ones. This genome's genes are matched to them by orthology.
Only part of this genome's gene assignments is listed here.
Class: Cellular Processes > Cell motility

Chemotaxis is the process by which cells sense chemical gradients in their environment and then move towards more favorable conditions. In chemotaxis, events at the receptors control autophosphorylation of the CheA histidine kinase, and the phosphohistidine is the substrate for the response regulator CheY, which catalyzes the transfer of the phosphoryl group to a conserved aspartate. The resulting CheY-P can interact with the switch mechanism in the motor. This interaction causes a change in behavior, such as in direction or speed of rotation of flagella.

## Interactions and regulation (reference wiring, genes placed by orthology)
  Key: -> activation, -| inhibition, => induced expression, =| repressed expression, --- binding, -+- dissociation, ..> indirect effect, -/- lost interaction, ... state change.
  L0P85_04755 [cheA] -> L0P85_04760 [cheB] (phosphorylation)
  the complex of L0P85_04470 [fliN] + L0P85_04730 [fliM] + fliG ..> the complex of L0P85_04680 [motA] + L0P85_04685 [motB]

## Genes
  L0P85_04780: protein-glutamate O-methyltransferase CheR [K00575; EC 2.1.1.80]
  fliG (L0P85_04645): flagellar motor switch protein FliG [K02410]
  L0P85_04730: FliM/FliN family flagellar motor switch protein [K02416]
  L0P85_04470: FliM/FliN family flagellar motor C-terminal domain-containing protein [K02417]
  L0P85_04680: motility protein A [K02556]
  L0P85_04685: OmpA family protein [K02557]
  L0P85_04755: chemotaxis protein CheA [K03407; EC 2.7.13.3]
  L0P85_04770: chemotaxis protein CheD [K03411; EC 3.5.1.44]
  L0P85_04760: chemotaxis response regulator protein-glutamate methylesterase [K03412; EC 3.1.1.61, 3.5.1.44]
